MapMan bin: Photosynthesis > photophosphorylation > cyclic electron flow > PGR5-PGRL1 complex > component PGR5
Species: Marchantia polymorpha
Database: MapMan bin assignment (PLAZA 5.0)
Identifier: 1.1.6.1.1
Parent bin: Photosynthesis > photophosphorylation > cyclic electron flow > PGR5-PGRL1 complex

Genes assigned to this bin (1):
- Mapoly0121s0039
